Organism: Geodermatophilus dictyosporus. Proteins placed by automatic annotation (unreviewed entries).

Sub-pathway: NH(3) and pyruvate from L-alanine
Step 1 of 1: alanine dehydrogenase (EC 1.4.1.1). Genes: SAMN05660464_1229 (A0A1I5K2M4)
  L-alanine + NAD(+) + H2O = pyruvate + NH4(+) + NADH + H(+) [RHEA:18405]

Pathway: L-alanine degradation via dehydrogenase pathway (amino-acid degradation) in Geodermatophilus dictyosporus.
